A KEGG organism pathway
Organism: Haemaphysalis longicornis (longhorned tick) (Eukaryotes > Animals > other Arthropods > Chelicerates)
Projected from a reference pathway through KEGG orthologs, so not all of it need apply to this organism.
Only part of this genome's gene assignments is listed here.

Interactions and regulation (reference wiring, genes placed by orthology):
Rl inhibits 144173822 [SMAD1].
144178708 [SMAD6] inhibits 144173822 [SMAD1].
144159053 [RHOA] activates Rok.
144154039 [PPP2C] activates S6k by dephosphorylation.

Genes:
144178673: cullin 1 [K03347]
Roc1a (144174207): E3 ubiquitin-protein ligase RBX1 [K03868; EC 2.3.2.32]
Rl (144145959): mitogen-activated protein kinase 1/3 [K04371; EC 2.7.11.24]
144154039: serine/threonine-protein phosphatase 2A catalytic subunit [K04382; EC 3.1.3.16]
144159053: Ras homolog gene family, member A [K04513]
Rok (144158140): Rho-associated protein kinase 1 [K04514; EC 2.7.11.39]
Sog (144145678): chordin [K04657]
144173822: mothers against decapentaplegic homolog 1 [K04676]
144178708: mothers against decapentaplegic homolog 6 [K04677]
S6k (144146941): ribosomal protein S6 kinase beta [K04688; EC 2.7.11.1]
Hdac1 (144158792): histone deacetylase 1/2 [K06067; EC 3.5.1.98]
Sin3a (144178125): paired amphipathic helix protein Sin3a [K11644]

Name of this pathway: TGF-beta signaling pathway - Haemaphysalis longicornis (longhorned tick)
KEGG pathway hlg04350
Class: Environmental Information Processing > Signal transduction
